Amino acid metabolism > degradation > proline
Phyllostachys edulis, MapMan bin assignment (PLAZA 5.0)

Identifier: 4.2.3
Parent bin: Amino acid metabolism > degradation
Child terms with annotated genes: Amino acid metabolism > degradation > proline > proline dehydrogenase (2); Amino acid metabolism > degradation > proline > delta-1-pyrroline-5-carboxylate dehydrogenase (2)

Amino acid metabolism > degradation > proline > proline dehydrogenase (2):
- PH02Gene01626
- PH02Gene02957

Amino acid metabolism > degradation > proline > delta-1-pyrroline-5-carboxylate dehydrogenase (2):
PH02Gene12896, PH02Gene21464
